Mycolic acid biosynthesis - Methylobacterium currus
KEGG pathway mee00074
Organism: Methylobacterium currus (Prokaryotes > Bacteria > Alphaproteobacteria > Methylobacterium)
Genes are placed on KEGG's reference pathway by orthology. The organism may not use every step.
Class: Metabolism > Lipid metabolism

Mycolic acids are alpha-alkyl, beta-hydroxy long-chain fatty acids, which are essential components of the cell walls of mycobacteria and related bacteria such as Nocardia and Rhodococcus. The structures of mycolic acids are composed of a meromycolic chain and an alpha-branch. Functional groups and carbon chain lengths vary depending on the genus, species and strain levels of bacteria. Corynebacteria also synthesize mycolic acids, called corynomycolic acids, which are shorter and less modified than mycobacterial mycolic acids. In mycobacteria, the biosynthetic pathway starts with de novo synthesis and elongation of fatty acids by FAS I and FAS II, respectively. FAS II products undergo further elongation, desaturation and modification to produce meromycolic acids, while carboxylation of very-long-chain acyl-CoA further elongated by FAS I yields carboxyacyl-CoA (alpha-branch). Mycolic beta-ketoester formed by condensation of the activated meromycolic chain and the carboxylated acyl chain, upon reduction, leads to the mature mycolate, TMM (trehalose monomycolate). Mycolyltransferase (Ag85) then catalyzes the transfer of a mycolate from TMM to the cell wall arabinogalactan and to other TMMs to form mAGP and TDM (trehalose dimycolate), respectively.

Reactions:
- Malonyl-CoA + Acyl-carrier protein => Malonyl-[acyl-carrier protein]. Malonyl-CoA + Acyl-carrier protein <=> CoA + Malonyl-[acyl-carrier protein] (R01626, EC 2.3.1.39). Catalysed by [acyl-carrier-protein] S-malonyltransferase: fabD (DA075_15065), DA075_34115.
- Apo-[acyl-carrier protein] => Acyl-carrier protein. CoA + Apo-[acyl-carrier protein] <=> Adenosine 3',5'-bisphosphate + Acyl-carrier protein (R01625, EC 2.7.8.7). Catalysed by holo-[acyl-carrier protein] synthase: DA075_03350.

Other genes on the map:
- DA075_09130: acyl carrier protein [K02078]
- DA075_15055: acyl carrier protein [K02078]
